MapMan bin: DNA damage response > nonhomologous end-joining (NHEJ) repair > Ku70-Ku80 helicase complex
Species: Zea mays
Database: MapMan bin assignment (MapMan store resource 537)
Identifier: 14.4.1
Parent bin: DNA damage response > nonhomologous end-joining (NHEJ) repair
Child terms with annotated genes: DNA damage response > nonhomologous end-joining (NHEJ) repair > Ku70-Ku80 helicase complex > component KU70 (1); DNA damage response > nonhomologous end-joining (NHEJ) repair > Ku70-Ku80 helicase complex > component KU80 (1)

DNA damage response > nonhomologous end-joining (NHEJ) repair > Ku70-Ku80 helicase complex > component KU70 (1):
- LOC100381505 (ATP-dependent DNA helicase 2 subunit KU70)

DNA damage response > nonhomologous end-joining (NHEJ) repair > Ku70-Ku80 helicase complex > component KU80 (1):
LOC100281554
